Organism: Helianthus annuus
Source: MapMan bin assignment (PLAZA 5.0)

Genes assigned to this bin (2):
- HanXRQChr08g0221871
- HanXRQChr09g0251791

MapMan bin: Vesicle trafficking > post-Golgi trafficking > clathrin coated vesicle (CCV) machinery > clathrin triskelion structure > heavy chain
Identifier: 22.3.1.1.1
Parent bin: Vesicle trafficking > post-Golgi trafficking > clathrin coated vesicle (CCV) machinery > clathrin triskelion structure
